Organism: Brachypodium distachyon
Source: MapMan bin assignment (PLAZA 5.0)

Genes assigned to this bin (2):
- Bradi1g39239
- Bradi5g23849

MapMan bin: Protein biosynthesis > organelle machinery > plastidial ribosome > small ribosomal subunit proteome > component psRPS14
Identifier: 17.7.2.2.14
Parent bin: Protein biosynthesis > organelle machinery > plastidial ribosome > small ribosomal subunit proteome
